Organism: Medicago truncatula
Source: MapMan bin assignment (PLAZA 5.0)

Genes assigned to this bin (1):
- Medtr4g085550

MapMan bin: Protein homeostasis > ubiquitin-proteasome system > N-degron pathways > Ac/N-degron pathway > Doa10 E3 ubiquitin ligase complex > E3 ubiquitin ligase component Doa10
Identifier: 19.2.1.1.1.1
Parent bin: Protein homeostasis > ubiquitin-proteasome system > N-degron pathways > Ac/N-degron pathway > Doa10 E3 ubiquitin ligase complex
